Lysosome - Microbispora hainanensis
KEGG pathway mhai04142
Organism: Microbispora hainanensis (Prokaryotes > Bacteria > Actinomycetota > Microbispora)
Projected from a reference pathway through KEGG orthologs, so not all of it need apply to this organism.
Class: Cellular Processes > Transport and catabolism

Lysosomes are membrane-delimited organelles in animal cells serving as the cell's main digestive compartment to which all sorts of macromolecules are delivered for degradation. They contain more than 40 hydrolases in an acidic environment (pH of about 5). After synthesis in the ER, lysosomal enzymes are decorated with mannose-6-phosphate residues, which are recognized by mannose-6-phosphate receptors in the trans-Golgi network. They are packaged into clathrin-coated vesicles and are transported to late endosomes. Substances for digestion are acquired by the lysosomes via a series of processes including endocytosis, phagocytosis, and autophagy.

## Genes
* OHB01_09070: formylglycine-generating enzyme family protein [K13444; EC 1.8.3.7]
* OHB01_37310: TMEM175 family protein [K24915]
* OHB01_02120: beta-N-acetylhexosaminidase [K12373; EC 3.2.1.52]
* OHB01_06940: beta-N-acetylhexosaminidase [K12373; EC 3.2.1.52]
* OHB01_08970: beta-N-acetylhexosaminidase [K12373; EC 3.2.1.52]
* OHB01_09320: glycoside hydrolase family 2 protein [K01192; EC 3.2.1.25]
* OHB01_26580: N(4)-(beta-N-acetylglucosaminyl)-L-asparaginase [K01444; EC 3.5.1.26]
